A KEGG organism pathway
Organism: Streptomyces anulatus (Prokaryotes > Bacteria > Actinomycetota > Streptomyces)
Projected from a reference pathway through KEGG orthologs, so not all of it need apply to this organism.
Only part of this genome's gene assignments is listed here.

[Reaction sequence 1]
Step 1: L-Ornithine <=> L-Glutamate 5-semialdehyde. L-Ornithine + 2-Oxoglutarate <=> L-Glutamate 5-semialdehyde + L-Glutamate (R00667, EC 2.6.1.13). Catalysed by ornithine--oxo-acid transaminase: rocD (KZO11_23315), KZO11_32885.
Step 2: L-Glutamate 5-semialdehyde <=> (S)-1-Pyrroline-5-carboxylate. L-Glutamate 5-semialdehyde <=> (S)-1-Pyrroline-5-carboxylate + H2O (R03314). Non-enzymatic.
Step 3: (S)-1-Pyrroline-5-carboxylate <=> L-Proline. L-Proline + NAD+ <=> (S)-1-Pyrroline-5-carboxylate + NADH + H+ (R01248, EC 1.5.1.2). Catalysed by pyrroline-5-carboxylate reductase: proC (KZO11_15220). Alternatively: L-Proline + NADP+ <=> (S)-1-Pyrroline-5-carboxylate + NADPH + H+ (R01251, EC 1.5.1.2). Catalysed by pyrroline-5-carboxylate reductase: proC.
Step 4: L-Proline => (S)-1-Pyrroline-5-carboxylate. L-Proline + Quinone <=> (S)-1-Pyrroline-5-carboxylate + Hydroquinone (R01253, EC 1.5.5.2). Catalysed by proline dehydrogenase: KZO11_27050.

[Reaction sequence 2]
Step 1: L-Glutamate => L-Glutamyl 5-phosphate. ATP + L-Glutamate <=> ADP + L-Glutamyl 5-phosphate (R00239, EC 2.7.2.11). Catalysed by glutamate 5-kinase: proB (KZO11_10780).
Step 2: L-Glutamyl 5-phosphate => L-Glutamate 5-semialdehyde. L-Glutamate 5-semialdehyde + Orthophosphate + NADP+ <=> L-Glutamyl 5-phosphate + NADPH + H+ (R03313, EC 1.2.1.41). Catalysed by glutamate-5-semialdehyde dehydrogenase: KZO11_10770.
Step 3: L-Glutamate 5-semialdehyde <=> (S)-1-Pyrroline-5-carboxylate. L-Glutamate 5-semialdehyde <=> (S)-1-Pyrroline-5-carboxylate + H2O (R03314). Non-enzymatic.
Step 4: (S)-1-Pyrroline-5-carboxylate <=> L-Proline. Reaction R01251 (proC), as in step 3 of reaction sequence 1.

[Further reactions]
S-Adenosylmethioninamine + Putrescine => Spermidine. S-Adenosylmethioninamine + Putrescine <=> 5'-Methylthioadenosine + Spermidine (R01920, EC 2.5.1.16). Catalysed by spermidine synthase: KZO11_19210.
N4-Acetylaminobutanal => 4-Acetamidobutanoate. N4-Acetylaminobutanal + NAD+ + H2O <=> 4-Acetamidobutanoate + NADH + H+ (R05050, EC 1.2.1.3). Catalysed by aldehyde dehydrogenase (NAD+): KZO11_04680, KZO11_06005, KZO11_09260, KZO11_15580, KZO11_23695.
L-Glutamate 5-semialdehyde => L-Glutamate. L-Glutamate 5-semialdehyde + NADP+ + H2O <=> L-Glutamate + NADPH + H+ (R13148, EC 1.2.1.88). Catalysed by 1-pyrroline-5-carboxylate dehydrogenase: pruA (KZO11_27055).
L-Arginine => L-Ornithine. L-Arginine + 2 H2O <=> L-Ornithine + CO2 + 2 Ammonia (R13308, EC 3.5.3.27). Catalysed by arginine dihydrolase: KZO11_08940, KZO11_35395.
4-Guanidinobutanamide => 4-Guanidinobutanoate. 4-Guanidinobutanamide + H2O <=> 4-Guanidinobutanoate + Ammonia (R03180, EC 3.5.1.4). Catalysed by amidase: KZO11_24160, KZO11_31280.
Agmatine => N-Carbamoylputrescine. Agmatine + H2O <=> N-Carbamoylputrescine + Ammonia (R01416, EC 3.5.3.12). Catalysed by agmatine deiminase: KZO11_03290, KZO11_03320, KZO11_03350, KZO11_27085.
N-Carbamoylputrescine => Putrescine. N-Carbamoylputrescine + H2O <=> Putrescine + CO2 + Ammonia (R01152, EC 3.5.1.53). Catalysed by N-carbamoylputrescine amidase: KZO11_18950.
4-Aminobutyraldehyde => 4-Aminobutanoate. 4-Aminobutyraldehyde + NADP+ + H2O <=> 4-Aminobutanoate + NADPH + H+ (R01986, EC 1.2.1.3). Catalysed by aldehyde dehydrogenase (NAD+): KZO11_04680, KZO11_06005, KZO11_09260, KZO11_15580, KZO11_23695.
4-Aminobutyraldehyde => 4-Aminobutanoate. 4-Aminobutyraldehyde + NAD+ + H2O <=> 4-Aminobutanoate + NADH + H+ (R02549, EC 1.2.1.3). Catalysed by aldehyde dehydrogenase (NAD+): KZO11_04680, KZO11_06005, KZO11_09260, KZO11_15580, KZO11_23695.
Putrescine => N-Acetylputrescine. Acetyl-CoA + Putrescine <=> CoA + N-Acetylputrescine (R01154, EC 2.3.1.57). Catalysed by diamine N-acetyltransferase: KZO11_05950, KZO11_14250.
Creatinine => N-Methylhydantoin. Creatinine + H2O <=> N-Methylhydantoin + Ammonia (R02922, EC 3.5.4.21). Catalysed by cytosine/creatinine deaminase: KZO11_22410.
L-Glutamate 5-semialdehyde => L-Glutamate. L-Glutamate 5-semialdehyde + NAD+ + H2O <=> L-Glutamate + NADH + H+ (R00245, EC 1.2.1.88). Catalysed by 1-pyrroline-5-carboxylate dehydrogenase: pruA.
(S)-1-Pyrroline-5-carboxylate => L-Glutamate. (S)-1-Pyrroline-5-carboxylate + NAD+ + 2 H2O <=> L-Glutamate + NADH + H+ (R00707, EC 1.2.1.88). Catalysed by 1-pyrroline-5-carboxylate dehydrogenase: pruA.
L-1-Pyrroline-3-hydroxy-5-carboxylate => Hydroxyproline. Hydroxyproline + NAD+ <=> L-1-Pyrroline-3-hydroxy-5-carboxylate + NADH + H+ (R03291, EC 1.5.1.2). Catalysed by pyrroline-5-carboxylate reductase: proC.
L-1-Pyrroline-3-hydroxy-5-carboxylate => Hydroxyproline. Hydroxyproline + NADP+ <=> L-1-Pyrroline-3-hydroxy-5-carboxylate + NADPH + H+ (R03293, EC 1.5.1.2). Catalysed by pyrroline-5-carboxylate reductase: proC.
L-4-Hydroxyglutamate semialdehyde => L-erythro-4-Hydroxyglutamate. L-erythro-4-Hydroxyglutamate + NADH + H+ <=> L-4-Hydroxyglutamate semialdehyde + NAD+ + H2O (R05051, EC 1.2.1.88). Catalysed by 1-pyrroline-5-carboxylate dehydrogenase: pruA.
L-erythro-4-Hydroxyglutamate => (4R)-4-Hydroxy-2-oxoglutarate. L-erythro-4-Hydroxyglutamate + 2-Oxoglutarate <=> (4R)-4-Hydroxy-2-oxoglutarate + L-Glutamate (R05052, EC 2.6.1.1). Catalysed by aspartate aminotransferase: KZO11_22470.
L-1-Pyrroline-3-hydroxy-5-carboxylate => L-erythro-4-Hydroxyglutamate. L-1-Pyrroline-3-hydroxy-5-carboxylate + NAD+ + 2 H2O <=> L-erythro-4-Hydroxyglutamate + NADH + H+ (R04444, EC 1.2.1.88). Catalysed by 1-pyrroline-5-carboxylate dehydrogenase: pruA.
L-1-Pyrroline-3-hydroxy-5-carboxylate => L-erythro-4-Hydroxyglutamate. L-1-Pyrroline-3-hydroxy-5-carboxylate + NADP+ + 2 H2O <=> L-erythro-4-Hydroxyglutamate + NADPH + H+ (R04445, EC 1.2.1.88). Catalysed by 1-pyrroline-5-carboxylate dehydrogenase: pruA.
L-Proline <=> D-Proline (R01255, EC 5.1.1.4). Catalysed by proline racemase: KZO11_28965, KZO11_28970.
D-Proline => 1-Pyrroline-2-carboxylate. D-Proline + Oxygen <=> 1-Pyrroline-2-carboxylate + Hydrogen peroxide (R02894, EC 1.4.3.3). Catalysed by D-amino-acid oxidase: KZO11_32750.
Peptide => L-Proline. Peptide + H2O <=> L-Proline + Peptide (R00135, EC 3.4.11.5). Catalysed by proline iminopeptidase: pip (KZO11_20925).

[Other genes on the map]
speB (KZO11_11680): agmatinase [K25365; EC 3.5.3.7, 3.5.3.10]

Name of this pathway: Arginine and proline metabolism - Streptomyces anulatus
KEGG pathway sanl00330
Class: Metabolism > Amino acid metabolism

[Modules complete in this genome]
Proline biosynthesis, glutamate => proline (M00015)
Proline degradation, proline => glutamate (M00970)
Proline metabolism (M00972)
